L-arginine biosynthesis in Paracoccus yeei

Class: Amino-acid biosynthesis. Proteins placed by automatic annotation (unreviewed entries).

Sub-pathway: N(2)-acetyl-L-ornithine from L-glutamate
Step 1 of 4: amino-acid N-acetyltransferase (EC 2.3.1.1); glutamate N-acetyltransferase (EC 2.3.1.35). Genes: argJ (A6J80_11545, A0A1V0GXA1)
  L-glutamate + acetyl-CoA = N-acetyl-L-glutamate + CoA + H(+) [RHEA:24292]
  N(2)-acetyl-L-ornithine + L-glutamate = N-acetyl-L-glutamate + L-ornithine [RHEA:15349]
Step 2 of 4: acetylglutamate kinase (EC 2.7.2.8). Genes: argB (A6J80_13570, A0A1V0GTT2)
  N-acetyl-L-glutamate + ATP = N-acetyl-L-glutamyl 5-phosphate + ADP [RHEA:14629]
Step 3 of 4: N-acetyl-gamma-glutamyl-phosphate reductase (EC 1.2.1.38). Genes: argC (A6J80_08925, A0A1V0GRK8)
  N-acetyl-L-glutamate 5-semialdehyde + phosphate + NADP(+) = N-acetyl-L-glutamyl 5-phosphate + NADPH + H(+) [RHEA:21588]
Step 4 of 4: acetylornithine transaminase (EC 2.6.1.11). Genes: argD (A6J80_07355, A0A1V0GQT3)
  N(2)-acetyl-L-ornithine + 2-oxoglutarate = N-acetyl-L-glutamate 5-semialdehyde + L-glutamate [RHEA:18049]

Sub-pathway: carbamoyl phosphate from bicarbonate
Step 1 of 1: carbamoyl-phosphate synthase (glutamine-hydrolyzing) (EC 6.3.5.5). Genes: carA (A6J80_14630, A0A1V0GUB2)
  hydrogencarbonate + L-glutamine + 2 ATP + H2O = carbamoyl phosphate + L-glutamate + 2 ADP + phosphate + 2 H(+) [RHEA:18633]
  L-glutamine + H2O = L-glutamate + NH4(+) [RHEA:15889]
Step 1 of 1: carbamoyl-phosphate synthase (glutamine-hydrolyzing) (EC 6.3.5.5); carbamoyl-phosphate synthase (ammonia) (EC 6.3.4.16). Genes: carB (A6J80_06270, A0A1V0GQB6)
  hydrogencarbonate + L-glutamine + 2 ATP + H2O = carbamoyl phosphate + L-glutamate + 2 ADP + phosphate + 2 H(+) [RHEA:18633]
  hydrogencarbonate + NH4(+) + 2 ATP = carbamoyl phosphate + 2 ADP + phosphate + 2 H(+) [RHEA:18029]

Sub-pathway: L-arginine from L-ornithine and carbamoyl phosphate
Step 2 of 3: argininosuccinate synthase (EC 6.3.4.5). Genes: argG (A6J80_06540, A0A1V0GQG5)
  L-citrulline + L-aspartate + ATP = 2-(N(omega)-L-arginino)succinate + AMP + diphosphate + H(+) [RHEA:10932]
Step 3 of 3: argininosuccinate lyase (EC 4.3.2.1). Genes: argH (A6J80_07270, A0A1V0GQY1)
  2-(N(omega)-L-arginino)succinate = fumarate + L-arginine [RHEA:24020]
